sakuranetin biosynthesis

Organism: Zea mays NC350
Source: MaizeGDB_E2P2_NC350 E2P2 pathway table (computationally predicted pathway/genome database)

Steps:
1. S-adenosyl-L-methionine + (2S)-naringenin => (2S)-sakuranetin + S-adenosyl-L-homocysteine + H+ (EC 2.1.1.232; RXN-7773)
   enzyme: naringenin 7-O-methyltransferase, encoded by Zm00036ab411150

Genes (1): Zm00036ab411150

Identifier: PWY-5116
Pathway class: Flavanone Biosynthesis; Flavonoid Phytoalexin Biosynthesis
Linked pathways: (2S)-naringenin -> flavonoid biosynthesis
Expected taxonomic range: Magnoliopsida
Expected taxonomic range: Magnoliopsida
References: PMID 15388982, 12596847, 10803956, 10975503, 9013895, 15907692, 12943774, 8987602, 8651913, 10814825, 12576658

Summary (from the reference record of this pathway):
General background: Sakuranetin (5,4'-dihydroxy-7-methoxyflavanone), an flavonoid phytoalexin belongs to a biosynthetic diverse group of compounds involved in the self-defense system of rice against fungal attacks. Besides the phenylpropanoid derivative sakuranetin the other phytoalexins of importance in rice are diterpenes (diterpene phytoalexins precursors biosynthesis) such as momilactone A, oryzalexin A and phytocassane A [PMID 15388982]. The antifungal activity of sakuranetin against Magnaporthe grisea (anamorph, Pyricularia oryzae) the agent of blast, a fungal rice disease causing yield losses up to 50% worldwide was significantly higher than its direct precursor naringenin. Sakuranetin is a highly inducible compound being formed after UV-irradiation [PMID 12596847], methionine application and wounding [PMID 10803956], jasmonic acid, CuCl2 and the phytotoxin coronatine [PMID 10975503], treatment with (-)-enantiomers of jasmonate-amino acid-conjugates, e.g. (-)-jasmonoyl-L-phenylalanine [PMID 9013895] and after fungal infection [PMID 12596847] [PMID 15907692]. However, sakuranetin is not restricted to rice and has also been found in other plants executing a similar function as a phytoalexin [PMID 12943774]. About the pathway: Sakuranetin is catalyzed by the naringenin 7-O-methyltransferase from naringenin using S-adenosyl-L-methionine as methyl group donor. The 7-O-methylation has been discussed as the fungi-toxic principle since naringenin itself does not exhibit mentionable anti-fungal activities. It has been demonstrated that introducing a methyl group to the 7-O-position of the flavonoid A-ring of potential phytoalexins such as apigeninidin considerably increased the fungicidal activity [PMID 8987602]. The naringenin 7-O-methyltransferase (NOMT) catalyzing the formation of sakuranetin has been purified from Oryza sativa and characterized with regard to physical properties and kinetic parameters [PMID 8651913] [PMID 10814825]. Besides naringenin other flavanones such as luteolin and apigenin (see luteolin biosynthesis) were accepted as substrates with comparable turnover rates but isoflavanones, dihydroflavonols and phenylpropanoid acids, e.g. caffeic acid were not [PMID 10814825]. The degradation of sakuranetin has been far less investigated. The metabolism of sakuranetin by the filamentous fungi Cunninghamella elegans yielded both naringenin and its 4'-sulfate derivative indicating that the fungus is able to demethylate at the 7-O-position of the flavanone A ring followed by sulfation of the 4'-position in ring B [PMID 12576658].
